EMBL GEMs Lutibaculum baratangense AMV1: Transport, extracellular
Organism: Lutibaculum baratangense AMV1
18 reactions and 17 genes.
The model file names no subsystems; reactions are grouped by the subsystem or pathway that their identifiers have in BiGG, VMH, KEGG or MetaCyc, so a group may be only a fragment of its pathway.

- Acetaldehyde [extracellular space] <=> Acetaldehyde [cytosol]. Acetaldehyde reversible transport, spontaneous (no gene).
- Butyrate (n-C4:0) [extracellular space] + H+ [extracellular space] <=> Butyrate (n-C4:0) [cytosol] + H+ [cytosol]. Butyrate transport via proton symport, reversible, no gene assigned.
- Benzoate [extracellular space] <=> Benzoate [cytosol]. Benzoate transport (diffusion), spontaneous (no gene).
- Choline [extracellular space] + H+ [extracellular space] <=> Choline [cytosol] + H+ [cytosol]. Choline transport via proton symport, encoded by WP_023434026.1.
- CO2 [extracellular space] <=> CO2 [cytosol]. CO2 transporter via diffusion, spontaneous (no gene).
- H+ [extracellular space] + D-Lactate [extracellular space] <=> H+ [cytosol] + D-Lactate [cytosol]. D lactate transport via proton symport, encoded by WP_023432892.1.
- H2O [extracellular space] <=> H2O [cytosol]. H2O transport via diffusion, spontaneous (no gene).
- Hydrogen sulfide [extracellular space] <=> Hydrogen sulfide [cytosol]. H2St, spontaneous (no gene).
- H+ [extracellular space] + Potassium [extracellular space] => H+ [cytosol] + Potassium [cytosol]. Potassium reversible transport  via proton symport, encoded by WP_023431668.1 or WP_023432362.1 or WP_023433330.1 or WP_051402222.1 or (WP_023431668.1 and WP_023431669.1).
- H+ [extracellular space] + L-Lactate [extracellular space] <=> H+ [cytosol] + L-Lactate [cytosol]. L lactate reversible transport via proton symport, no gene assigned.
- Sodium [cytosol] + H+ [extracellular space] => H+ [cytosol] + Sodium [extracellular space]. Sodium proton antiporter  HNA is 11, encoded by WP_023430811.1 or WP_023430812.1 or WP_023430815.1 or WP_023430816.1 or WP_023433074.1 or WP_040485092.1.
- Ammonium [extracellular space] <=> Ammonium [cytosol]. Ammonia reversible transport, encoded by WP_023431644.1 or WP_040485821.1 (can also be spontaneous).
- Nitric oxide [extracellular space] <=> Nitric oxide [cytosol]. NO transport (diffusion), no gene assigned.
- O2 [extracellular space] <=> O2 [cytosol]. O2 transport  diffusion, spontaneous (no gene).
- H+ [extracellular space] + Phosphate [extracellular space] <=> H+ [cytosol] + Phosphate [cytosol]. Phosphate reversible transport via symport, encoded by WP_023432523.1.
- Pyridoxine [extracellular space] <=> Pyridoxine [cytosol]. Pyridoxine transport via diffusion, no gene assigned.
- 2 Sodium [extracellular space] + Sulfate [extracellular space] => 2 Sodium [cytosol] + Sulfate [cytosol]. SO4t4 2, encoded by WP_040485412.1.
- Spermidine [cytosol] + H+ [extracellular space] => H+ [cytosol] + Spermidine [extracellular space]. Spermidine transport out via proton antiport, no gene assigned.